# Vesicle trafficking > Golgi-ER retrograde trafficking > vesicle tethering > COG tethering complex > component COG3

Organism: Chara braunii
Source: MapMan bin assignment (PLAZA 5.0)

Genes assigned to this bin (1):
- CBR_g20391

Identifier: 22.2.3.1.3
Parent bin: Vesicle trafficking > Golgi-ER retrograde trafficking > vesicle tethering > COG tethering complex
